One subsystem of 2529382.3 (emmamglass/ProbioticsAndWomensHealth), a genome-scale metabolic model of Enterobacter quasihormaechei: 11 reactions and 26 genes.
The model file names no subsystems; reactions are grouped by the subsystem or pathway that their identifiers have in BiGG, VMH, KEGG or MetaCyc, so a group may be only a fragment of its pathway.
The model names genes by KEGG entries, such as pho:PH1288. These are probably homologs, not this organism's own genes.

reaction | equation | compartment | EC | gene rule | PMID
N-Succinyl-LL-2,6-diaminoheptanedioate amidohydrolase | N-Succinyl-L-2,6-diaminopimelate + H2O ⇌ LL-2,6-Diaminopimelate + Succinate | cytosol | 3.5.1.18 | pho:PH1288 or eclz:LI64_15350 | -
Ll-Dap Aminotransferase | 2-Oxoglutarate + LL-2,6-Diaminopimelate → tetrahydrodipicolinate + H2O + L-Glutamate + H+ | cytosol | 2.6.1.83 | mhaz:BHR79_06720 | -
2-Aminoadipic Aminotransferase | L-2-Aminoadipate + 2-Oxoglutarate ⇌ 2-Oxoadipate + L-Glutamate | cytosol | 2.6.1.39 | dgi:Desgi_0526 or dor:Desor_4581 or ecly:LI62_18830 or kbs:EPA93_25850 or rhz:RHPLAN_47570 or hhl:Halha_1641 or mrm:A7982_12345 or dfg:B0537_08985 or dfg:B0537_08970 | -
N-Succinyl-L-2,6-Diaminoheptanedioate:2-Oxoglutarate Amino-Transferase | 2-Oxoglutarate + N-Succinyl-L-2,6-diaminopimelate ⇌ N-Succinyl-L-2-amino-6-oxopimelate + L-Glutamate | cytosol | 2.6.1.17 | eclx:LI66_20835 | -
Succinyl-Coa:2,3,4,5-Tetrahydropyridine-2,6-Dicarboxylate N-Succinyltransferase | H2O + Succinyl-CoA + tetrahydrodipicolinate ⇌ N-Succinyl-L-2-amino-6-oxopimelate + CoA | cytosol | 2.3.1.117 | slau:SLA_1436 or ecle:ECNIH2_04980 | -
(S)-2,3,4,5-tetrahydropyridine-2,6-dicarboxylate:NAD(P)+ oxidoreductase | NAD + tetrahydrodipicolinate ⇌ Dihydrodipicolinate + NADH + H+ | cytosol | 1.3.1.26 | ebg:FAI37_03210 | -
(S)-2,3,4,5-tetrahydropyridine-2,6-dicarboxylate:NAD(P)+ oxidoreductase | NADP + tetrahydrodipicolinate ⇌ NADPH + H+ + Dihydrodipicolinate | cytosol | 1.3.1.26 | ebg:FAI37_03210 | -
DAPE | LL-2,6-Diaminopimelate ⇌ meso-2,6-Diaminopimelate | cytosol | 5.1.1.7 | eclx:LI66_00940 | -
DAP-decarboxylase | meso-2,6-Diaminopimelate + H+ → CO2 + L-Lysine | cytosol | 4.1.1.20 | ecli:ECNIH5_17310 or cdx:CDES_09645 or barn:D1092_01045 or cfn:CFAL_00280 | -
Udp-N-Acetylmuramoyl-L-Alanyl-D-Glutamate:(L)-Meso-2,6-Diaminoheptanedioate Gamma-Ligase (Adp-Forming) | ATP + meso-2,6-Diaminopimelate + UDP-N-acetylmuramoyl-L-alanyl-D-glutamate → UDP-N-acetylmuramoyl-L-alanyl-D-gamma-glutamyl-meso-2-6-diaminopimelate + ADP + Phosphate + H+ | cytosol | 6.3.2.13 | ecle:ECNIH2_04560 | -
UDP-N-acetylmuramoyl-L-alanyl-D-glutamyl-meso-2,6-diaminopimeloyl-D-alanyl-D-alanine synthetase | UDP-N-acetylmuramoyl-L-alanyl-D-gamma-glutamyl-meso-2-6-diaminopimelate + ATP + Ala-Ala ⇌ UDP-N-acetylmuramoyl-L-alanyl-D-glutamyl-6-carboxy-L-lysyl-D-alanyl- D-alanine + ADP + Phosphate + H+ | cytosol | 6.3.2.10, 6.3.2.15 | kim:G3T16_04170 or hmo:HM1_1592 or halk:CUU95_12670 or ecle:ECNIH2_04565 | -

Subsystem: Lysine biosynthesis